Pathway: Fatty acid biosynthesis - Skermania pinensis
KEGG pathway spin00061
Organism: Skermania pinensis (Prokaryotes > Bacteria > Actinomycetota > Skermania)
Derived from the reference map by orthology, which does not show that the pathway is active here.
Class: Metabolism > Lipid metabolism

[Fatty acid biosynthesis, elongation (module M00083, complete in this genome)]
(1) Acetyl-[acyl-carrier protein] + Malonyl-[acyl-carrier protein] => Acetoacetyl-[acp]. Acetyl-[acyl-carrier protein] + Malonyl-[acyl-carrier protein] <=> Acetoacetyl-[acp] + CO2 + Acyl-carrier protein (R04355, EC 2.3.1.179, 2.3.1.-). Catalysed by 3-oxoacyl-[acyl-carrier-protein] synthase II: KV203_09880; fatty acid synthase, bacteria type: KV203_05260.
(2) Acetoacetyl-[acp] <=> (3R)-3-Hydroxybutanoyl-[acyl-carrier protein]. (3R)-3-Hydroxybutanoyl-[acyl-carrier protein] + NADP+ <=> Acetoacetyl-[acp] + NADPH + H+ (R04533, EC 1.1.1.100, 2.3.1.-). Catalysed by 3-oxoacyl-[acyl-carrier protein] reductase: fabG (KV203_05305), KV203_05415, KV203_08155, KV203_17305, fabG (KV203_18250), KV203_18760; fatty acid synthase, bacteria type: KV203_05260.
(3) (3R)-3-Hydroxybutanoyl-[acyl-carrier protein] <=> But-2-enoyl-[acyl-carrier protein]. (3R)-3-Hydroxybutanoyl-[acyl-carrier protein] <=> But-2-enoyl-[acyl-carrier protein] + H2O (R04428, EC 2.3.1.-). Catalysed by fatty acid synthase, bacteria type: KV203_05260.
(4) But-2-enoyl-[acyl-carrier protein] <=> Butyryl-[acp]. Butyryl-[acp] + NAD+ <=> But-2-enoyl-[acyl-carrier protein] + NADH + H+ (R04429, EC 2.3.1.-). Catalysed by fatty acid synthase, bacteria type: KV203_05260.
(5) Butyryl-[acp] + Malonyl-[acyl-carrier protein] => 3-Oxohexanoyl-[acp]. Butyryl-[acp] + Malonyl-[acyl-carrier protein] <=> 3-Oxohexanoyl-[acp] + CO2 + Acyl-carrier protein (R04952, EC 2.3.1.179, 2.3.1.-). Catalysed by 3-oxoacyl-[acyl-carrier-protein] synthase II: KV203_09880; fatty acid synthase, bacteria type: KV203_05260.
(6) 3-Oxohexanoyl-[acp] <=> (3R)-3-Hydroxyhexanoyl-[acyl-carrier protein]. (3R)-3-Hydroxyhexanoyl-[acyl-carrier protein] + NADP+ <=> 3-Oxohexanoyl-[acp] + NADPH + H+ (R04953, EC 1.1.1.100, 2.3.1.-). Catalysed by 3-oxoacyl-[acyl-carrier protein] reductase: fabG, KV203_05415, KV203_08155, KV203_17305, KV203_18760; fatty acid synthase, bacteria type: KV203_05260.
(7) (3R)-3-Hydroxyhexanoyl-[acyl-carrier protein] <=> trans-Hex-2-enoyl-[acp]. (3R)-3-Hydroxyhexanoyl-[acyl-carrier protein] <=> trans-Hex-2-enoyl-[acp] + H2O (R04954, EC 2.3.1.-). Catalysed by fatty acid synthase, bacteria type: KV203_05260.
(8) trans-Hex-2-enoyl-[acp] <=> Hexanoyl-[acp]. Hexanoyl-[acp] + NAD+ <=> trans-Hex-2-enoyl-[acp] + NADH + H+ (R04955, EC 2.3.1.-). Catalysed by fatty acid synthase, bacteria type: KV203_05260.
(9) Hexanoyl-[acp] + Malonyl-[acyl-carrier protein] => 3-Oxooctanoyl-[acp]. Hexanoyl-[acp] + Malonyl-[acyl-carrier protein] <=> 3-Oxooctanoyl-[acp] + CO2 + Acyl-carrier protein (R04957, EC 2.3.1.179, 2.3.1.-). Catalysed by 3-oxoacyl-[acyl-carrier-protein] synthase II: KV203_09880; fatty acid synthase, bacteria type: KV203_05260.
(10) 3-Oxooctanoyl-[acp] <=> (3R)-3-Hydroxyoctanoyl-[acyl-carrier protein]. (3R)-3-Hydroxyoctanoyl-[acyl-carrier protein] + NADP+ <=> 3-Oxooctanoyl-[acp] + NADPH + H+ (R04536, EC 1.1.1.100, 2.3.1.-). Catalysed by 3-oxoacyl-[acyl-carrier protein] reductase: fabG, KV203_05415, KV203_08155, KV203_17305, KV203_18760; fatty acid synthase, bacteria type: KV203_05260.
(11) (3R)-3-Hydroxyoctanoyl-[acyl-carrier protein] <=> trans-Oct-2-enoyl-[acp]. (3R)-3-Hydroxyoctanoyl-[acyl-carrier protein] <=> trans-Oct-2-enoyl-[acp] + H2O (R04537, EC 2.3.1.-). Catalysed by fatty acid synthase, bacteria type: KV203_05260.
(12) trans-Oct-2-enoyl-[acp] <=> Octanoyl-[acp]. Octanoyl-[acp] + NAD+ <=> trans-Oct-2-enoyl-[acp] + NADH + H+ (R04958, EC 2.3.1.-). Catalysed by fatty acid synthase, bacteria type: KV203_05260.
(13) Octanoyl-[acp] + Malonyl-[acyl-carrier protein] => 3-Oxodecanoyl-[acp]. Octanoyl-[acp] + Malonyl-[acyl-carrier protein] <=> 3-Oxodecanoyl-[acp] + CO2 + Acyl-carrier protein (R04960, EC 2.3.1.179, 2.3.1.-). Catalysed by 3-oxoacyl-[acyl-carrier-protein] synthase II: KV203_09880; fatty acid synthase, bacteria type: KV203_05260.
(14) 3-Oxodecanoyl-[acp] <=> (3R)-3-Hydroxydecanoyl-[acyl-carrier protein]. (3R)-3-Hydroxydecanoyl-[acyl-carrier protein] + NADP+ <=> 3-Oxodecanoyl-[acp] + NADPH (R04534, EC 1.1.1.100, 2.3.1.-). Catalysed by 3-oxoacyl-[acyl-carrier protein] reductase: fabG, KV203_05415, KV203_08155, KV203_17305, KV203_18760; fatty acid synthase, bacteria type: KV203_05260.
(15) (3R)-3-Hydroxydecanoyl-[acyl-carrier protein] <=> trans-Dec-2-enoyl-[acp]. (3R)-3-Hydroxydecanoyl-[acyl-carrier protein] <=> trans-Dec-2-enoyl-[acp] + H2O (R04535, EC 2.3.1.-). Catalysed by fatty acid synthase, bacteria type: KV203_05260.
(16) trans-Dec-2-enoyl-[acp] <=> Decanoyl-[acp]. Decanoyl-[acp] + NAD+ <=> trans-Dec-2-enoyl-[acp] + NADH + H+ (R04961, EC 2.3.1.-). Catalysed by fatty acid synthase, bacteria type: KV203_05260.
(17) Decanoyl-[acp] + Malonyl-[acyl-carrier protein] => 3-Oxododecanoyl-[acp]. Decanoyl-[acp] + Malonyl-[acyl-carrier protein] <=> 3-Oxododecanoyl-[acp] + CO2 + Acyl-carrier protein (R04963, EC 2.3.1.179, 2.3.1.-). Catalysed by 3-oxoacyl-[acyl-carrier-protein] synthase II: KV203_09880; fatty acid synthase, bacteria type: KV203_05260.
(18) 3-Oxododecanoyl-[acp] <=> (3R)-3-Hydroxydodecanoyl-[acyl-carrier protein]. (3R)-3-Hydroxydodecanoyl-[acyl-carrier protein] + NADP+ <=> 3-Oxododecanoyl-[acp] + NADPH + H+ (R04964, EC 1.1.1.100, 2.3.1.-). Catalysed by 3-oxoacyl-[acyl-carrier protein] reductase: fabG, KV203_05415, KV203_08155, KV203_17305, KV203_18760; fatty acid synthase, bacteria type: KV203_05260.
(19) (3R)-3-Hydroxydodecanoyl-[acyl-carrier protein] <=> trans-Dodec-2-enoyl-[acp]. (3R)-3-Hydroxydodecanoyl-[acyl-carrier protein] <=> trans-Dodec-2-enoyl-[acp] + H2O (R04965, EC 2.3.1.-). Catalysed by fatty acid synthase, bacteria type: KV203_05260.
(20) trans-Dodec-2-enoyl-[acp] <=> Dodecanoyl-[acyl-carrier protein]. Dodecanoyl-[acyl-carrier protein] + NAD+ <=> trans-Dodec-2-enoyl-[acp] + NADH + H+ (R04724, EC 2.3.1.-). Catalysed by fatty acid synthase, bacteria type: KV203_05260.
(21) Dodecanoyl-[acyl-carrier protein] + Malonyl-[acyl-carrier protein] => 3-Oxotetradecanoyl-[acp]. Dodecanoyl-[acyl-carrier protein] + Malonyl-[acyl-carrier protein] <=> 3-Oxotetradecanoyl-[acp] + CO2 + Acyl-carrier protein (R04726, EC 2.3.1.179, 2.3.1.-). Catalysed by 3-oxoacyl-[acyl-carrier-protein] synthase II: KV203_09880; fatty acid synthase, bacteria type: KV203_05260.
(22) 3-Oxotetradecanoyl-[acp] <=> (3R)-3-Hydroxytetradecanoyl-[acyl-carrier protein]. (3R)-3-Hydroxytetradecanoyl-[acyl-carrier protein] + NADP+ <=> 3-Oxotetradecanoyl-[acp] + NADPH + H+ (R04566, EC 1.1.1.100, 2.3.1.-). Catalysed by 3-oxoacyl-[acyl-carrier protein] reductase: fabG, KV203_05415, KV203_08155, KV203_17305, KV203_18760; fatty acid synthase, bacteria type: KV203_05260.
(23) (3R)-3-Hydroxytetradecanoyl-[acyl-carrier protein] <=> trans-Tetradec-2-enoyl-[acp]. (3R)-3-Hydroxytetradecanoyl-[acyl-carrier protein] <=> trans-Tetradec-2-enoyl-[acp] + H2O (R04568, EC 2.3.1.-). Catalysed by fatty acid synthase, bacteria type: KV203_05260.
(24) trans-Tetradec-2-enoyl-[acp] <=> Tetradecanoyl-[acp]. Tetradecanoyl-[acp] + NAD+ <=> trans-Tetradec-2-enoyl-[acp] + NADH + H+ (R04966, EC 2.3.1.-). Catalysed by fatty acid synthase, bacteria type: KV203_05260.
(25) Tetradecanoyl-[acp] + Malonyl-[acyl-carrier protein] => 3-Oxohexadecanoyl-[acp]. Tetradecanoyl-[acp] + Malonyl-[acyl-carrier protein] <=> 3-Oxohexadecanoyl-[acp] + CO2 + Acyl-carrier protein (R04968, EC 2.3.1.179, 2.3.1.-). Catalysed by 3-oxoacyl-[acyl-carrier-protein] synthase II: KV203_09880; fatty acid synthase, bacteria type: KV203_05260.
(26) 3-Oxohexadecanoyl-[acp] <=> (3R)-3-Hydroxypalmitoyl-[acyl-carrier protein]. (3R)-3-Hydroxypalmitoyl-[acyl-carrier protein] + NADP+ <=> 3-Oxohexadecanoyl-[acp] + NADPH + H+ (R04543, EC 1.1.1.100, 2.3.1.-). Catalysed by 3-oxoacyl-[acyl-carrier protein] reductase: fabG, KV203_05415, KV203_08155, KV203_17305, KV203_18760; fatty acid synthase, bacteria type: KV203_05260.
(27) (3R)-3-Hydroxypalmitoyl-[acyl-carrier protein] <=> trans-Hexadec-2-enoyl-[acp]. (3R)-3-Hydroxypalmitoyl-[acyl-carrier protein] <=> trans-Hexadec-2-enoyl-[acp] + H2O (R04544, EC 2.3.1.-). Catalysed by fatty acid synthase, bacteria type: KV203_05260.
(28) trans-Hexadec-2-enoyl-[acp] <=> Hexadecanoyl-[acp]. Hexadecanoyl-[acp] + NAD+ <=> trans-Hexadec-2-enoyl-[acp] + NADH + H+ (R04969, EC 2.3.1.-). Catalysed by fatty acid synthase, bacteria type: KV203_05260.

[Fatty acid biosynthesis, initiation (module M00082, complete in this genome)]
(1) Acetyl-CoA <=> Malonyl-CoA. ATP + Acetyl-CoA + HCO3- <=> ADP + Orthophosphate + Malonyl-CoA (R00742, EC 6.4.1.2). Catalysed by acetyl-CoA carboxylase biotin carboxyl carrier protein: KV203_04640; acetyl-CoA/propionyl-CoA/long-chain acyl-CoA carboxylase, biotin carboxylase, biotin carboxyl carrier protein: KV203_15685; acetyl-CoA/propionyl-CoA carboxylase carboxyl transferase subunit: KV203_06395.
(2) Malonyl-CoA => Malonyl-[acyl-carrier protein]. Malonyl-CoA + Acyl-carrier protein <=> CoA + Malonyl-[acyl-carrier protein] (R01626, EC 2.3.1.39, 2.3.1.-). Catalysed by [acyl-carrier-protein] S-malonyltransferase: KV203_06410; fatty acid synthase, bacteria type: KV203_05260.
(3) From the substrate of step 1: Acetyl-CoA => Acetyl-[acyl-carrier protein]. Acetyl-CoA + Acyl-carrier protein <=> CoA + Acetyl-[acyl-carrier protein] (R01624, EC 2.3.1.-). Catalysed by fatty acid synthase, bacteria type: KV203_05260.
(4) Acetyl-[acyl-carrier protein] + Malonyl-[acyl-carrier protein] => Acetoacetyl-[acp]. Reaction R04355 (KV203_09880, KV203_05260), as in step 1 of module M00083.

[Further reactions]
* Hexadecanoic acid => Palmitoyl-CoA. ATP + Hexadecanoic acid + CoA <=> AMP + Palmitoyl-CoA + Diphosphate (R01280, EC 6.2.1.3). Catalysed by long-chain-fatty-acid---CoA ligase: KV203_08365, KV203_13990, KV203_17155, KV203_19030.
* Acyl-[acyl-carrier protein] + Malonyl-[acyl-carrier protein] => 3-Oxoacyl-[acyl-carrier protein]. Acyl-[acyl-carrier protein] + Malonyl-[acyl-carrier protein] <=> 3-Oxoacyl-[acyl-carrier protein] + CO2 + Acyl-carrier protein (R02768, EC 2.3.1.179). Catalysed by 3-oxoacyl-[acyl-carrier-protein] synthase II: KV203_09880.
* 3-Oxoacyl-[acyl-carrier protein] <=> (3R)-3-Hydroxyacyl-[acyl-carrier protein]. (3R)-3-Hydroxyacyl-[acyl-carrier protein] + NADP+ <=> 3-Oxoacyl-[acyl-carrier protein] + NADPH + H+ (R02767, EC 1.1.1.100). Catalysed by 3-oxoacyl-[acyl-carrier protein] reductase: fabG, KV203_05415, KV203_08155, KV203_17305, KV203_18760.
* Hexadecanoyl-[acp] + Malonyl-[acyl-carrier protein] => 3-Oxostearoyl-[acp]. Hexadecanoyl-[acp] + Malonyl-[acyl-carrier protein] <=> 3-Oxostearoyl-[acp] + Acyl-carrier protein + CO2 (R07762, EC 2.3.1.179, 2.3.1.-). Catalysed by 3-oxoacyl-[acyl-carrier-protein] synthase II: KV203_09880; fatty acid synthase, bacteria type: KV203_05260.
* 3-Oxostearoyl-[acp] <=> (3R)-3-Hydroxyoctadecanoyl-[acyl-carrier protein]. 3-Oxostearoyl-[acp] + NADPH + H+ <=> (3R)-3-Hydroxyoctadecanoyl-[acyl-carrier protein] + NADP+ (R07763, EC 1.1.1.100, 2.3.1.-). Catalysed by 3-oxoacyl-[acyl-carrier protein] reductase: fabG, KV203_05415, KV203_08155, KV203_17305, KV203_18760; fatty acid synthase, bacteria type: KV203_05260.
* (3R)-3-Hydroxyoctadecanoyl-[acyl-carrier protein] <=> (2E)-Octadecenoyl-[acp]. (3R)-3-Hydroxyoctadecanoyl-[acyl-carrier protein] <=> (2E)-Octadecenoyl-[acp] + H2O (R07764, EC 2.3.1.-). Catalysed by fatty acid synthase, bacteria type: KV203_05260.
* (2E)-Octadecenoyl-[acp] <=> Octadecanoyl-[acyl-carrier protein]. (2E)-Octadecenoyl-[acp] + NADH + H+ <=> Octadecanoyl-[acyl-carrier protein] + NAD+ (R07765, EC 2.3.1.-). Catalysed by fatty acid synthase, bacteria type: KV203_05260.
* Octadecanoyl-[acyl-carrier protein] => Oleoyl-[acyl-carrier protein]. Octadecanoyl-[acyl-carrier protein] + 2 Reduced ferredoxin + Oxygen + 2 H+ <=> Oleoyl-[acyl-carrier protein] + 2 Oxidized ferredoxin + 2 H2O (R03370, EC 1.14.19.2). Catalysed by acyl-[acyl-carrier protein] desaturase: KV203_14000, KV203_16635.
* Hexadecanoyl-[acp] => Hexadecenoyl-[acyl-carrier protein]. Hexadecanoyl-[acp] + 2 Reduced ferredoxin + Oxygen + 2 H+ <=> Hexadecenoyl-[acyl-carrier protein] + 2 Oxidized ferredoxin + 2 H2O (R08161, EC 1.14.19.2). Catalysed by acyl-[acyl-carrier protein] desaturase: KV203_14000, KV203_16635.
* Hexadecanoyl-[acp] => Palmitoyl-CoA. Hexadecanoyl-[acp] + CoA <=> Palmitoyl-CoA + Acyl-carrier protein (R10700, EC 2.3.1.-). Catalysed by fatty acid synthase, bacteria type: KV203_05260.
* Long-chain fatty acid => Long-chain acyl-CoA. ATP + Long-chain fatty acid + CoA <=> AMP + Diphosphate + Long-chain acyl-CoA (R00390, EC 6.2.1.3). Catalysed by long-chain-fatty-acid---CoA ligase: KV203_08365, KV203_13990, KV203_17155, KV203_19030.
* Malonyl-CoA + Acetyl-CoA => Long-chain acyl-CoA. Acetyl-CoA + n Malonyl-CoA + n NADPH + n NADH + 2n H+ <=> Long-chain acyl-CoA + n CoA + n CO2 + n NADP+ + n NAD+ + n H2O (R12328, EC 2.3.1.-). Catalysed by fatty acid synthase, bacteria type: KV203_05260.

[Other genes on the map]
* KV203_06405: acyl carrier protein [K02078]
* KV203_08025: hypothetical protein [K02078]
* KV203_10365: acyl carrier protein [K02078]
* KV203_15855: acyl carrier protein [K02078]

[Modules complete in this genome]
* beta-Oxidation, acyl-CoA synthesis (M00086)
* Fatty acid biosynthesis, initiation (M00082)
* Fatty acid biosynthesis, elongation (M00083)
